Organism: Melghirimyces thermohalophilus. Proteins placed by automatic annotation (unreviewed entries).

Sub-pathway: L-homoserine from L-aspartate
Step 1 of 3: aspartate kinase (EC 2.7.2.4). Genes: SAMN04488112_103148 (A0A1G6J210), SAMN04488112_104182 (A0A1G6JTR3)
  L-aspartate + ATP = 4-phospho-L-aspartate + ADP [RHEA:23776]
Step 2 of 3: aspartate-semialdehyde dehydrogenase (EC 1.2.1.11). Genes: asd (SAMN04488112_103147, A0A1G6J1T7)
  L-aspartate 4-semialdehyde + phosphate + NADP(+) = 4-phospho-L-aspartate + NADPH + H(+) [RHEA:24284]
Step 3 of 3: homoserine dehydrogenase (EC 1.1.1.3). Genes: SAMN04488112_10498 (A0A1G6JLR3), SAMN04488112_10667 (A0A1G6KMK5), SAMN04488112_11148 (A0A1G6MY21)
  L-homoserine + NADP(+) = L-aspartate 4-semialdehyde + NADPH + H(+) [RHEA:15761]

Sub-pathway: L-methionine from L-homocysteine (MetH route)
Step 1 of 1: methionine synthase (EC 2.1.1.13). Genes: SAMN04488112_10285 (A0A1G6I8R4)
  (6S)-5-methyl-5,6,7,8-tetrahydrofolate + L-homocysteine = (6S)-5,6,7,8-tetrahydrofolate + L-methionine [RHEA:11172]

Sub-pathway: O-acetyl-L-homoserine from L-homoserine
Step 1 of 1: homoserine O-acetyltransferase (EC 2.3.1.31). Genes: metXA (SAMN04488112_104173, A0A1G6JT94)
  L-homoserine + acetyl-CoA = O-acetyl-L-homoserine + CoA [RHEA:13701]

Pathway: L-methionine biosynthesis via de novo pathway (amino-acid biosynthesis) in Melghirimyces thermohalophilus.
